Alanine and aspartate metabolism in Prevotella brevis ATCC 19188
Subsystem of AGORA2 Prevotella brevis ATCC 19188, a genome-scale metabolic model of Prevotella brevis ATCC 19188, version 2.01. It holds 8 reactions and 10 genes.
Reactions are grouped by the subsystem they have in other AGORA2 strains.

reaction | equation | compartment | EC | gene rule | PMID
ALAR: Alanine Racemase | L-alanine <-> D-alanine | cytoplasm | 5.1.1.1 | g.242253.CDS.511 | -
ALAALA: D-alanine--D-alanine ligase (EC 6.3.2.4) | 2 D-alanine + ATP -> ADP + D-Alanyl-D-alanine + H+ + phosphate | cytoplasm | 6.3.2.4 | - | -
ARGSS: Argininosuccinate Synthase | L-aspartate + ATP + L-citrulline -> AMP + N(omega)-(L-Arginino)succinate + H+ + Diphosphate | cytoplasm | 6.3.4.5 | g.242253.CDS.2630 | -
ARGSL: Argininosuccinate Lyase | N(omega)-(L-Arginino)succinate <-> L-arginine + Fumarate | cytoplasm | 4.3.2.1 | g.242253.CDS.1606 | -
ASNS1: Asparagine Synthase (Glutamine-Hydrolysing) | L-aspartate + ATP + L-glutamine + H2O -> AMP + L-asparagine + L-glutamate + H+ + Diphosphate | cytoplasm | 6.3.5.4 | g.242253.CDS.635 | -
ASPTA: Aspartate Transaminase | 2-Oxoglutarate + L-aspartate <-> L-glutamate + Oxaloacetate | cytoplasm | 2.6.1.1 | g.242253.CDS.443 or g.242253.CDS.1372 or g.242253.CDS.332 or g.242253.CDS.940 | -
ASNS2: asparagine synthetase | L-aspartate + ATP + Ammonium -> AMP + L-asparagine + H+ + Diphosphate | cytoplasm | 6.3.1.1 | g.242253.CDS.2006 | -
ASPT: L-aspartase | L-aspartate -> Fumarate + Ammonium | cytoplasm | 4.3.1.1 | g.242253.CDS.673 | -

Genes: g.242253.CDS.511, g.242253.CDS.1606, g.242253.CDS.2630, g.242253.CDS.635, g.242253.CDS.2006, g.242253.CDS.673, g.242253.CDS.443, g.242253.CDS.1372, g.242253.CDS.332, g.242253.CDS.940